Pathway: Spliceosome - Oryza glaberrima (African rice)
KEGG pathway ogl03040
Organism: Oryza glaberrima (African rice) (Eukaryotes > Plants > Monocots > Grass family)
Genes are placed on KEGG's reference pathway by orthology. The organism may not use every step.
Class: Genetic Information Processing > Transcription

[Genes]
- 127760897: U1 spliceosomal RNA [K14276]
- 127769100: U1 spliceosomal RNA [K14276]
- 127769142: U1 spliceosomal RNA [K14276]
- 127769153: U1 spliceosomal RNA [K14276]
- 127769177: U1 spliceosomal RNA [K14276]
- 127772367: U1 spliceosomal RNA [K14276]
- 127772392: U1 spliceosomal RNA [K14276]
- 127772403: U1 spliceosomal RNA [K14276]
- 127764828: U2 spliceosomal RNA [K14277]
- 127764863: U2 spliceosomal RNA [K14277]
- 127764866: U2 spliceosomal RNA [K14277]
- 127780989: U2 spliceosomal RNA [K14277]
- 127783428: U2 spliceosomal RNA [K14277]
- 127783440: U2 spliceosomal RNA [K14277]
- 127760918: U4 spliceosomal RNA [K14278]
- 127764871: U4 spliceosomal RNA [K14278]
- 127778171: U4 spliceosomal RNA [K14278]
- 127783407: U5 spliceosomal RNA [K14279]
- 127753587: U6 spliceosomal RNA [K14280]
- 127756083: U6 spliceosomal RNA [K14280]
- 127769140: U6 spliceosomal RNA [K14280]
- 127781060: DEAD-box ATP-dependent RNA helicase 42 [K12811; EC 5.6.2.7]
- 127782738: LOW QUALITY PROTEIN: DEAD-box ATP-dependent RNA helicase 45-like [K12811; EC 5.6.2.7]
- 127766916: DEAD-box ATP-dependent RNA helicase 15 [K12812; EC 5.6.2.7]
- 127767006: DEAD-box ATP-dependent RNA helicase 56 [K12812; EC 5.6.2.7]
- 127765181: pre-mRNA-splicing factor ATP-dependent RNA helicase-like protein cdc28 [K12813; EC 5.6.2.6]
- 127774611: pre-mRNA-splicing factor ATP-dependent RNA helicase DEAH1-like [K12813; EC 5.6.2.6]
- 127781656: pre-mRNA-splicing factor ATP-dependent RNA helicase DEAH1 [K12813; EC 5.6.2.6]
- 127779386: pre-mRNA-splicing factor ATP-dependent RNA helicase DEAH7 [K12815; EC 5.6.2.6]
- 127768172: uncharacterized protein LOC127768172 [K12816]
- 127767889: uncharacterized protein LOC127767889 [K12817]
- 127780113: uncharacterized protein LOC127780113 [K12817]
- 127754247: probable pre-mRNA-splicing factor ATP-dependent RNA helicase DEAH4 [K12818; EC 5.6.2.6]
- 127762318: probable pre-mRNA-splicing factor ATP-dependent RNA helicase DEAH5 [K12818; EC 5.6.2.6]
- 127777406: probable pre-mRNA-splicing factor ATP-dependent RNA helicase DEAH5 [K12818; EC 5.6.2.6]
- 127777946: pre-mRNA-splicing factor ATP-dependent RNA helicase DEAH10 isoform X1 [K12818; EC 5.6.2.6]
- 127779437: ATP-dependent RNA helicase DEAH11, chloroplastic-like [K12818; EC 5.6.2.6]
- 127782453: pre-mRNA-splicing factor SLU7 [K12819]
- 127765952: probable pre-mRNA-splicing factor ATP-dependent RNA helicase DEAH3 [K12820; EC 5.6.2.6]
- 127780487: uncharacterized protein LOC127780487 [K11086]
- 127762932: small nuclear ribonucleoprotein SmD1a-like [K11087]
- 127770309: small nuclear ribonucleoprotein SmD1a [K11087]
- 127767354: uncharacterized protein LOC127767354 [K11096]
- 127772611: uncharacterized protein LOC127772611 isoform X1 [K11096]
- 127763251: small nuclear ribonucleoprotein SmD3b-like [K11088]
- 127766807: small nuclear ribonucleoprotein SmD3b-like [K11088]
- 127761767: uncharacterized protein LOC127761767 [K11097]
- 127783337: uncharacterized protein LOC127783337 [K11097]
- 127755134: probable small nuclear ribonucleoprotein F [K11098]
- 127761177: probable small nuclear ribonucleoprotein F [K11098]
- 127767571: probable small nuclear ribonucleoprotein G [K11099]
- 127778329: probable small nuclear ribonucleoprotein G [K11099]
- 127786395: U1 small nuclear ribonucleoprotein 70 kDa [K11093]
- 127774653: U1 small nuclear ribonucleoprotein [K11091]
- 127764632: U1 small nuclear ribonucleoprotein C-1 [K11095]
- 127768299: pre-mRNA-processing protein 40A isoform X1 [K12821]
- 127781636: RNA-binding motif protein 25 isoform X1 [K12822]
- 127754425: DEAD-box ATP-dependent RNA helicase 40-like isoform X1 [K12823; EC 5.6.2.7]
- 127772038: DEAD-box ATP-dependent RNA helicase 14 isoform X1 [K12823; EC 5.6.2.7]
- 127778307: DEAD-box ATP-dependent RNA helicase 40 isoform X1 [K12823; EC 5.6.2.7]
- 127778913: LOW QUALITY PROTEIN: DEAD-box ATP-dependent RNA helicase 30-like [K12823; EC 5.6.2.7]
- 127785211: DEAD-box ATP-dependent RNA helicase 20 [K12823; EC 5.6.2.7]
- 127752411: pre-mRNA-processing protein 40C isoform X1 [K12824]
- 127775647: LOW QUALITY PROTEIN: transcription initiation factor TFIID subunit 15b [K13098]
- 127763485: U2 small nuclear ribonucleoprotein A' [K11092]
- 127766327: U2 small nuclear ribonucleoprotein B'' isoform X1 [K11094]
- 127761899: probable splicing factor 3A subunit 1 [K12825]
- 127767379: uncharacterized protein LOC127767379 [K12826]
- 127768256: splicing factor SF3a60 homolog [K12827]
- 127761935: uncharacterized protein LOC127761935 [K12828]
- 127764287: uncharacterized protein LOC127764287 [K12828]
- 127763722: uncharacterized protein LOC127763722 [K12829]
- 127762274: spliceosome-associated protein 130 A-like [K12830]
- 127779016: uncharacterized protein LOC127779016 isoform X1 [K12830]
- 127752422: uncharacterized protein LOC127752422 [K12831]
- 127773421: uncharacterized protein LOC127773421 isoform X1 [K12831]
- 127782870: uncharacterized protein LOC127782870 [K12831]
- 127766826: splicing factor 3B subunit 6-like protein [K12833]
- 127755476: PHD finger-like domain-containing protein 5A [K12834]
- 127770962: PHD finger-like domain-containing protein 5A [K12834]
- 127774205: PHD finger-like domain-containing protein 5A [K12834]
- 127768289: DEAD-box ATP-dependent RNA helicase 24 [K12835; EC 5.6.2.7]
- 127773985: splicing factor U2af small subunit
- 127784366: splicing factor U2af small subunit
- 127754245: splicing factor U2af large subunit
- 127754795: splicing factor U2af large subunit
- 127766495: splicing factor U2af large subunit
- 127782755: uncharacterized protein LOC127782755 isoform X1 [K12839]
- 127761996: DNA-damage-repair/toleration protein DRT111, chloroplastic [K12840]
- 127762236: protein RRC1-like isoform X1 [K12842]
- 127783332: sm-like protein LSM2 [K12621]
- 127774655: sm-like protein LSM3A [K12622]
- 127764269: probable U6 snRNA-associated Sm-like protein LSm4 [K12623]
- 127772782: sm-like protein LSM5 [K12624]
- 127762150: uncharacterized protein LOC127762150 [K12625]
- 127769860: uncharacterized protein LOC127769860 [K12625]
- 127782367: sm-like protein LSM7 [K12626]
- 127773660: sm-like protein LSM8 [K12627]
- 127784884: protein RDM16 [K12843]
- 127765863: U4/U6 small nuclear ribonucleoprotein PRP4-like protein [K12662]
- 127766825: peptidyl-prolyl cis-trans isomerase CYP22 [K09567; EC 5.2.1.8]
- 127770377: U4/U6 small nuclear ribonucleoprotein Prp31 homolog [K12844]
- 127779468: U4/U6 small nuclear ribonucleoprotein Prp31 homolog [K12844]
- 127752610: 13 kDa ribonucleoprotein-associated protein-like [K12845]
- 127766661: uncharacterized protein LOC127766661 [K12845]
- 127764683: uncharacterized protein LOC127764683 [K12846]
- 127785417: uncharacterized protein LOC127785417 [K12847]
- 127762089: SART-1 family protein DOT2 isoform X1 [K11984]
- 127767515: uncharacterized protein LOC127767515 [K12848]
- 127784926: pre-mRNA-splicing factor 38 [K12849]
- 127774374: pre-mRNA splicing factor SR-like 1 [K12850]
- 127775471: pre-mRNA splicing factor SR-like 1 [K12850]
- 127776717: 110 kDa U5 small nuclear ribonucleoprotein component CLO-like [K12852]
- 127762804: DExH-box ATP-dependent RNA helicase DExH12 [K12854; EC 5.6.2.6]
- 127752458: protein STABILIZED1 [K12855]
- 127760042: LOW QUALITY PROTEIN: protein STABILIZED1-like [K12855]
- 127774566: pre-mRNA-processing-splicing factor 8A [K12856]
- 127776540: pre-mRNA-processing-splicing factor 8A-like [K12856]
- 127777818: uncharacterized protein LOC127777818 [K12857]
- 127765261: DEAD-box ATP-dependent RNA helicase 21 [K12858; EC 5.6.2.7]
- 127779026: thioredoxin-like protein YLS8 [K12859]
- 127785707: thioredoxin-like protein YLS8 [K12859]
- 127786387: pre-mRNA-processing factor 19 [K10599; EC 2.3.2.27]
- 127770349: cell division cycle 5-like protein [K12860]
- 127773857: pre-mRNA-splicing factor SPF27 homolog [K12861]
- 127767026: protein pleiotropic regulatory locus 1-like [K12862]
- 127776592: uncharacterized protein LOC127776592 [K12863]
- 127763146: uncharacterized protein LOC127763146 [K12864]
- 127754273: heat shock cognate 70 kDa protein-like [K03283]
- 127754275: heat shock cognate 70 kDa protein-like [K03283]
- 127754277: heat shock cognate 70 kDa protein 1-like [K03283]
- 127754384: heat shock cognate 70 kDa protein-like [K03283]
- 127754934: heat shock cognate 70 kDa protein 2 [K03283]
- 127758135: stromal 70 kDa heat shock-related protein, chloroplastic-like [K03283]
- 127760755: heat shock 70 kDa protein 4 [K03283]
- 127765435: heat shock cognate 70 kDa protein-like [K03283]
- 127766189: heat shock cognate 70 kDa protein 2-like [K03283]
- 127766501: heat shock cognate 70 kDa protein 2-like [K03283]
- 127766502: heat shock cognate 70 kDa protein-like [K03283]
- 127773224: heat shock 70 kDa protein 4-like [K03283]
- 127773515: stromal 70 kDa heat shock-related protein, chloroplastic-like [K03283]
- 127760271: uncharacterized protein LOC127760271 [K12865]
- 127763321: SNW/SKI-interacting protein
- 127778031: LOW QUALITY PROTEIN: SNW/SKI-interacting protein B-like [K06063]
- 127779185: uncharacterized protein LOC127779185 [K12867]
- 127778102: uncharacterized protein LOC127778102 isoform X1 [K12868]
- 127769372: uncharacterized protein LOC127769372 [K12869]
- 127771977: uncharacterized protein LOC127771977 [K12869]
- 127773752: uncharacterized protein LOC127773752 isoform X1 [K12869]
- 127762250: uncharacterized protein LOC127762250 [K12870]
- 127781757: peptidyl-prolyl cis-trans isomerase CYP18-2 [K12733; EC 5.2.1.8]
- 127776695: uncharacterized protein LOC127776695 [K12871]
- 127776861: zinc finger CCCH domain-containing protein 40 [K12872]
- 127780408: zinc finger CCCH domain-containing protein 49 [K12872]
- 127757263: protein BUD31 homolog 3 [K12873]
- 127760831: protein BUD31 homolog 1 [K12873]
- 127769406: protein BUD31 homolog 1 [K12873]
- 127775202: protein BUD31 homolog 2 [K12873]
- 127766137: uncharacterized protein LOC127766137 [K12874]
- 127766971: uncharacterized protein LOC127766971 [K12875]
- 127779655: uncharacterized protein LOC127779655 [K12875]
- 127768710: eukaryotic initiation factor 4A-III homolog
- 127777680: eukaryotic initiation factor 4A-III homolog [K13025; EC 5.6.2.7]
- 127765932: RNA-binding protein Y14B [K12876]
- 127773851: RNA-binding protein Y14A [K12876]
- 127756540: protein mago nashi homolog 2 [K12877]
- 127781113: protein mago nashi homolog 1 [K12877]
- 127768284: THO complex subunit 1 [K12878]
- 127763995: THO complex subunit 2 isoform X1 [K12879]
- 127785223: THO complex subunit 3 [K12880]
- 127754739: THO complex subunit 4A-like [K12881]
- 127757260: THO complex subunit 4A-like isoform X1 [K12881]
- 127769019: THO complex subunit 4A-like [K12881]
- 127776512: THO complex subunit 4D [K12881]
- 127778935: THO complex subunit 4A-like [K12881]
- 127782273: THO complex subunit 4D-like isoform X1 [K12881]
- 127767141: LOW QUALITY PROTEIN: nuclear cap-binding protein subunit 1 [K12882]
- 127764549: nuclear cap-binding protein subunit 2 [K12883]
- 127757769: glycine-rich RNA-binding protein blt801-like [K12741]
- 127763237: glycine-rich RNA-binding protein 3, mitochondrial-like [K12741]
- 127764011: UBP1-associated protein 2B-like [K12741]
- 127771834: UBP1-associated protein 2B-like isoform X1 [K12741]
- 127777525: heterogeneous nuclear ribonucleoprotein 1-like [K12741]
- 127778712: glycine-rich RNA-binding protein 3, mitochondrial-like [K12741]
- 127779405: UBP1-associated protein 2C [K12741]
- 127781957: uncharacterized protein LOC127781957 [K12741]
- 127782334: RNA-binding protein P [K12741]
- 127782450: uncharacterized protein LOC127782450 [K12741]
- 127786406: glycine-rich RNA-binding protein 10-like [K12741]
- 127752938: serine/arginine-rich-splicing factor SR34-like [K12890]
- 127767595: serine/arginine-rich-splicing factor SR34-like isoform X1 [K12890]
- 127774362: serine/arginine-rich-splicing factor SR34-like [K12890]
- 127779131: serine/arginine-rich-splicing factor SR34-like isoform X1 [K12890]
- 127766105: serine/arginine-rich splicing factor SC35-like isoform X1 [K12891]
- 127779064: serine/arginine-rich splicing factor SC35-like [K12891]
- 127781566: serine/arginine-rich splicing factor SC35-like [K12891]
- 127762870: serine/arginine-rich splicing factor RS41-like isoform X1 [K12893]
- 127771540: serine/arginine-rich splicing factor RS31-like isoform X1 [K12893]
- 127762189: serine/arginine-rich splicing factor RSZ23 isoform X1 [K12896]
- 127763885: serine/arginine-rich splicing factor RSZ21 isoform X1 [K12896]
- 127767451: serine/arginine-rich splicing factor RS2Z32-like [K12896]
- 127773517: serine/arginine-rich splicing factor RS2Z32-like [K12896]
- 127774352: serine/arginine-rich splicing factor RS2Z33-like [K12896]
- 127777542: serine/arginine-rich splicing factor RSZ21A [K12896]
- 127779482: serine/arginine-rich splicing factor RS2Z32-like [K12896]
- 127776420: serine/arginine-rich splicing factor SR45a-like [K12897]
- 127782142: serine/arginine-rich splicing factor SR45a-like isoform X1 [K12897]
- 127755314: serine/arginine-rich SC35-like splicing factor SCL30A isoform X1 [K12900]
- 127758114: serine/arginine-rich SC35-like splicing factor SCL30 [K12900]
- 127763777: serine/arginine-rich SC35-like splicing factor SCL30 [K12900]
- 127765295: serine/arginine-rich SC35-like splicing factor SCL33 isoform X1 [K12900]
- 127768893: serine/arginine-rich SC35-like splicing factor SCL28 [K12900]
- 127778769: serine/arginine-rich SC35-like splicing factor SCL33 [K12900]
